AMP biosynthesis via salvage pathway in Streptomyces cyaneogriseus subsp. noncyanogenus

Class: Purine metabolism. Proteins placed by automatic annotation (unreviewed entries).

Sub-pathway: AMP from ADP
Step 1 of 1: adenylate kinase (EC 2.7.4.3). Genes: adk (TU94_19625, A0A0C5G045)
  AMP + ATP = 2 ADP [RHEA:12973]

Sub-pathway: AMP from adenine
Step 1 of 1: adenine phosphoribosyltransferase (EC 2.4.2.7). Genes: apt (TU94_06240, A0A0C5FXG7)
  AMP + diphosphate = 5-phospho-alpha-D-ribose 1-diphosphate + adenine [RHEA:16609]
